One subsystem of Shewanella_hanedai_NWS_MAG_00004_testmultiplegenomes (TheMEMOLab/SalmonMicrobialGenomeAtlas_SMGA), a genome-scale metabolic model of Shewanella hanedai: 4 reactions and 2 genes.

- Adenine + 5-Phospho-alpha-D-ribose 1-diphosphate → AMP + Diphosphate in the cytosol. Adenine Phosphoribosyltransferase (EC 2.4.2.7, 2.4.2.8), no gene assigned.
- Guanine + 5-Phospho-alpha-D-ribose 1-diphosphate → GMP + Diphosphate in the cytosol. Guanine Phosphoribosyltransferase (EC 2.4.2.22, 2.4.2.7, 2.4.2.8), encoded by Shewanella_hanedai_NWS_MAG_00004__testmultiplegenomes.RAST.CDS.887 or Shewanella_hanedai_NWS_MAG_00004__testmultiplegenomes.RAST.CDS.905.
- Hypoxanthine + 5-Phospho-alpha-D-ribose 1-diphosphate → IMP + Diphosphate in the cytosol. Hypoxanthine Phosphoribosyltransferase (Hypoxanthine) (EC 2.4.2.8), encoded by Shewanella_hanedai_NWS_MAG_00004__testmultiplegenomes.RAST.CDS.905 or Shewanella_hanedai_NWS_MAG_00004__testmultiplegenomes.RAST.CDS.887.
- 5-Phospho-alpha-D-ribose 1-diphosphate + uracil → Diphosphate + UMP in the cytosol. uracil phosphoribosyltransferase (EC 2.4.2.9), no gene assigned.

Genes: Shewanella_hanedai_NWS_MAG_00004__testmultiplegenomes.RAST.CDS.887, Shewanella_hanedai_NWS_MAG_00004__testmultiplegenomes.RAST.CDS.905

Subsystem: Nucleotide salvage pathway